L-kynurenine degradation in Pseudomonas protegens Pf-5

Class: Amino-acid degradation. Proteins placed by automatic annotation (unreviewed entries).

Sub-pathway: L-alanine and anthranilate from L-kynurenine
Step 1 of 1: kynureninase (EC 3.7.1.3). Genes: kynU (PFL_0762, Q4KIN4)
  L-kynurenine + H2O = anthranilate + L-alanine + H(+) [RHEA:16813]
  3-hydroxy-L-kynurenine + H2O = 3-hydroxyanthranilate + L-alanine + H(+) [RHEA:25143]
